EMBL GEMs Mycobacterium vaccae 95051: Valine, leucine and isoleucine degradation
Organism: Mycobacterium vaccae 95051
4 reactions and 4 genes.
The model file names no subsystems; reactions are grouped by the subsystem or pathway that their identifiers have in BiGG, VMH, KEGG or MetaCyc, so a group may be only a fragment of its pathway.

reaction | equation | compartment | EC | gene rule | PMID
ECOAH12: 3-hydroxyacyl-CoA dehydratase (3-hydroxyisobutyryl-CoA) (mitochondria) | H2O + 2-Methylprop-2-enoyl-CoA => (S)-3-Hydroxyisobutyryl-CoA | cytosol | 4.2.1.17 | - | -
ECOAH9ir: 2 Methylprop 2 enoyl CoA  2 Methylbut 2 enoyl CoA | H2O + Trans-2-Methylbut-2-enoyl-CoA <=> (S)-3-Hydroxy-2-methylbutyryl-CoA | cytosol | 4.2.1.17 | WP_003928283.1 or WP_003928818.1 | -
HACD9: 3 hydroxyacyl CoA dehydrogenase  2 Methylacetoacetyl CoA | NAD+ + (S)-3-Hydroxy-2-methylbutyryl-CoA <=> H+ + NADH + 2-Methyl-3-acetoacetyl-CoA | cytosol | 1.1.1.35 | - | -
MACCOAT: 2-Methylacetyl-CoA thiolase | CoA + 2-Methyl-3-acetoacetyl-CoA => Acetyl-CoA + Propanoyl-CoA | cytosol | 2.3.1.9 | WP_003930011.1 or WP_040542043.1 | -

Genes: WP_003928283.1, WP_003928818.1, WP_003930011.1, WP_040542043.1